Pathway: Cysteine and methionine metabolism - Sulfurisphaera tokodaii
KEGG pathway sto00270
Organism: Sulfurisphaera tokodaii (Prokaryotes > Archaea > Thermoproteota > Sulfurisphaera)
The steps and any description are KEGG's general ones. This genome's genes are matched to them by orthology.
Class: Metabolism > Amino acid metabolism

[Methionine biosynthesis, aspartate => homoserine => methionine (module M00017, partly present)]
Step 1: L-Aspartate => 4-Phospho-L-aspartate. ATP + L-Aspartate <=> ADP + 4-Phospho-L-aspartate (R00480, EC 2.7.2.4). Catalysed by aspartate kinase: lysC (STK_12410).
Step 2: 4-Phospho-L-aspartate => L-Aspartate 4-semialdehyde. L-Aspartate 4-semialdehyde + Orthophosphate + NADP+ <=> 4-Phospho-L-aspartate + NADPH + H+ (R02291, EC 1.2.1.11). Catalysed by aspartate-semialdehyde dehydrogenase: asd (STK_12420).
Step 3: L-Aspartate 4-semialdehyde <=> L-Homoserine. L-Homoserine + NAD+ <=> L-Aspartate 4-semialdehyde + NADH + H+ (R01773, EC 1.1.1.3). Catalysed by homoserine dehydrogenase: hom (STK_15190). Alternatively: L-Homoserine + NADP+ <=> L-Aspartate 4-semialdehyde + NADPH + H+ (R01775, EC 1.1.1.3). Catalysed by homoserine dehydrogenase: hom.
Step 4: L-Homoserine <=> O-Succinyl-L-homoserine. Reaction R01777. No gene is listed for this step.
Step 5: O-Succinyl-L-homoserine => L-Cystathionine. O-Succinyl-L-homoserine + L-Cysteine <=> L-Cystathionine + Succinate (R03260, EC 2.5.1.48). Catalysed by cystathionine gamma-synthase: STK_05060.
Step 6: From the product of step 3: L-Homoserine => O-Phospho-L-homoserine. ATP + L-Homoserine <=> ADP + O-Phospho-L-homoserine (R01771, EC 2.7.1.39). Catalysed by homoserine kinase: thrB (STK_05050).
Step 7: O-Phospho-L-homoserine => L-Cystathionine. Reaction R13363. No gene is listed for this step.
Step 8: L-Cystathionine => L-Homocysteine. Reaction R01286. No gene is listed for this step.
Step 9: L-Homocysteine => L-Methionine. 5-Methyltetrahydropteroyltri-L-glutamate + L-Homocysteine <=> Tetrahydropteroyltri-L-glutamate + L-Methionine (R04405, EC 2.1.1.14). Catalysed by 5-methyltetrahydropteroyltriglutamate--homocysteine methyltransferase: metE (STK_03850), STK_03860.

[Methionine degradation (module M00035, partly present)]
Step 1: L-Methionine => S-Adenosyl-L-methionine. Orthophosphate + Diphosphate + S-Adenosyl-L-methionine <=> ATP + L-Methionine + H2O (R00177, EC 2.5.1.6). Catalysed by S-adenosylmethionine synthetase: mat (STK_02350).
Step 2: S-Adenosyl-L-methionine => S-Adenosyl-L-homocysteine. S-Adenosyl-L-methionine + DNA cytosine <=> S-Adenosyl-L-homocysteine + 5-Methylcytosine in DNA (R04858, EC 2.1.1.37). Catalysed by DNA (cytosine-5)-methyltransferase 1: STK_03350.
Step 3: S-Adenosyl-L-homocysteine => L-Homocysteine. S-Adenosyl-L-homocysteine + H2O <=> Adenosine + L-Homocysteine (R00192, EC 3.13.2.1). Catalysed by adenosylhomocysteinase: ahcY (STK_03420).
Step 4: L-Serine + L-Homocysteine => L-Cystathionine. Reaction R01290. No gene is listed for this step.

[Further reactions]
S-Adenosyl-L-methionine => S-Adenosylmethioninamine. S-Adenosyl-L-methionine + H+ <=> S-Adenosylmethioninamine + CO2 (R00178, EC 4.1.1.50). Catalysed by S-adenosylmethionine decarboxylase: STK_13480, speH (STK_14520).
S-Adenosylmethioninamine => 5'-Methylthioadenosine. S-Adenosylmethioninamine + Putrescine <=> 5'-Methylthioadenosine + Spermidine (R01920, EC 2.5.1.16). Catalysed by spermidine synthase: speE (STK_03460).
5'-Methylthioadenosine => S-Methyl-5-thio-D-ribose 1-phosphate. 5'-Methylthioadenosine + Orthophosphate <=> Adenine + S-Methyl-5-thio-D-ribose 1-phosphate (R01402, EC 2.4.2.28). Catalysed by 5'-methylthioadenosine phosphorylase: mtaP (STK_04850), mtaP (STK_09750).
S-Methyl-5-thio-D-ribose 1-phosphate <=> S-Methyl-5-thio-D-ribulose 1-phosphate (R04420, EC 5.3.1.23). Catalysed by methylthioribose-1-phosphate isomerase: mtnA (STK_09220).
5'-Methylthioadenosine => 5'-S-Methyl-5'-thioinosine. 5'-Methylthioadenosine + H2O <=> 5'-S-Methyl-5'-thioinosine + Ammonia (R09660, EC 3.5.4.31). Catalysed by 5-methylthioadenosine/S-adenosylhomocysteine deaminase: STK_20490.
S-Inosyl-L-homocysteine => S-Adenosyl-L-homocysteine. S-Adenosyl-L-homocysteine + H2O <=> S-Inosyl-L-homocysteine + Ammonia (R00193, EC 3.5.4.28). Catalysed by 5-methylthioadenosine/S-adenosylhomocysteine deaminase: STK_20490.
O-Acetyl-L-homoserine => L-Homocysteine. O-Acetyl-L-homoserine + Thiosulfate + Thioredoxin + H+ <=> L-Homocysteine + Sulfite + Thioredoxin disulfide + Acetate (R02026). Catalysed by cystathionine gamma-synthase: STK_05060.
O-Acetyl-L-homoserine => L-Cystathionine. O-Acetyl-L-homoserine + L-Cysteine <=> L-Cystathionine + Acetate (R03217, EC 2.5.1.48). Catalysed by cystathionine gamma-synthase: STK_05060.
O-Succinyl-L-homoserine => 2-Oxobutanoate. O-Succinyl-L-homoserine + H2O <=> 2-Oxobutanoate + Succinate + Ammonia (R00999, EC 2.5.1.48). Catalysed by cystathionine gamma-synthase: STK_05060.
O-Succinyl-L-homoserine => L-Homocysteine. O-Succinyl-L-homoserine + Hydrogen sulfide <=> L-Homocysteine + Succinate (R01288, EC 2.5.1.48). Catalysed by cystathionine gamma-synthase: STK_05060.
3-Sulfino-L-alanine => 3-Sulfinylpyruvate. 3-Sulfino-L-alanine + 2-Oxoglutarate <=> 3-Sulfinylpyruvate + L-Glutamate (R02619, EC 2.6.1.1). Catalysed by aspartate aminotransferase: aspC (STK_12250).
Mercaptopyruvate => Pyruvate. Mercaptopyruvate + Thioredoxin <=> Hydrogen sulfide + Pyruvate + Thioredoxin disulfide (R03105, EC 2.8.1.2). Catalysed by thiosulfate/3-mercaptopyruvate sulfurtransferase: cysA (STK_17840), cysA (STK_25640).
L-Cysteine <=> Mercaptopyruvate. L-Cysteine + 2-Oxoglutarate <=> Mercaptopyruvate + Glutamate (R00896, EC 2.6.1.1). Catalysed by aspartate aminotransferase: aspC.
L-Cysteate <=> 3-Sulfopyruvate. L-Cysteate + 2-Oxoglutarate <=> 3-Sulfopyruvate + L-Glutamate (R02433, EC 2.6.1.1). Catalysed by aspartate aminotransferase: aspC.
L-Serine => O-Phospho-L-serine. ADP + L-Serine <=> AMP + O-Phospho-L-serine (R12342, EC 2.7.1.226). Catalysed by L-serine kinase (ADP): STK_14020.
3-Phosphonooxypyruvate <=> 3-Phospho-D-glycerate. 3-Phospho-D-glycerate + NAD+ <=> 3-Phosphonooxypyruvate + NADH + H+ (R01513, EC 1.1.1.95). Catalysed by D-3-phosphoglycerate dehydrogenase / 2-oxoglutarate reductase: serA (STK_12180).
(2R)-3-Sulfolactate <=> 3-Sulfopyruvate. (2R)-3-Sulfolactate + NAD+ <=> 3-Sulfopyruvate + NADH + H+ (R07136, EC 1.1.1.37). Catalysed by malate dehydrogenase: mdh (STK_18110).
(2R)-3-Sulfolactate => HSO3- + Pyruvate. (2R)-3-Sulfolactate <=> Pyruvate + HSO3- (R07633, EC 4.4.1.24). Catalysed by (2R)-sulfolactate sulfo-lyase subunit alpha: STK_25590; (2R)-sulfolactate sulfo-lyase subunit beta: STK_25600.
